Pathway: Fatty acid elongation - Vigna radiata (mung bean)
KEGG pathway vra00062
Organism: Vigna radiata (mung bean) (Eukaryotes > Plants > Eudicots > Pea family)
Derived from the reference map by orthology, which does not show that the pathway is active here.
Class: Metabolism > Lipid metabolism

Reactions:
* trans-2,3-Dehydroacyl-CoA => Acyl-CoA. Acyl-CoA + NADP+ <=> trans-2,3-Dehydroacyl-CoA + NADPH + H+ (R07162, EC 1.3.1.38). Catalysed by mitochondrial enoyl-[acyl-carrier protein] reductase / trans-2-enoyl-CoA reductase: 106758776.
* trans-Hex-2-enoyl-CoA => Hexanoyl-CoA. trans-Hex-2-enoyl-CoA + NADPH + H+ <=> Hexanoyl-CoA + NADP+ (R06985, EC 1.3.1.38). Catalysed by mitochondrial enoyl-[acyl-carrier protein] reductase / trans-2-enoyl-CoA reductase: 106758776.
* trans-Oct-2-enoyl-CoA => Octanoyl-CoA. Octanoyl-CoA + NADP+ <=> trans-Oct-2-enoyl-CoA + NADPH + H+ (R03776, EC 1.3.1.38). Catalysed by mitochondrial enoyl-[acyl-carrier protein] reductase / trans-2-enoyl-CoA reductase: 106758776.
* trans-Dec-2-enoyl-CoA => Decanoyl-CoA. Decanoyl-CoA + NADP+ <=> trans-Dec-2-enoyl-CoA + NADPH + H+ (R04753, EC 1.3.1.38). Catalysed by mitochondrial enoyl-[acyl-carrier protein] reductase / trans-2-enoyl-CoA reductase: 106758776.
* 2-trans-Dodecenoyl-CoA => Lauroyl-CoA. Lauroyl-CoA + NADP+ <=> 2-trans-Dodecenoyl-CoA + NADPH + H+ (R03856, EC 1.3.1.38). Catalysed by mitochondrial enoyl-[acyl-carrier protein] reductase / trans-2-enoyl-CoA reductase: 106758776.
* trans-Tetradec-2-enoyl-CoA => Tetradecanoyl-CoA. Tetradecanoyl-CoA + NADP+ <=> trans-Tetradec-2-enoyl-CoA + NADPH + H+ (R03989, EC 1.3.1.38). Catalysed by mitochondrial enoyl-[acyl-carrier protein] reductase / trans-2-enoyl-CoA reductase: 106758776.
* trans-Hexadec-2-enoyl-CoA => Palmitoyl-CoA. Palmitoyl-CoA + NADP+ <=> trans-Hexadec-2-enoyl-CoA + NADPH + H+ (R01278, EC 1.3.1.38). Catalysed by mitochondrial enoyl-[acyl-carrier protein] reductase / trans-2-enoyl-CoA reductase: 106758776.
* Palmitoyl-CoA => Hexadecanoic acid. Palmitoyl-CoA + H2O <=> CoA + Hexadecanoic acid (R01274, EC 3.1.2.2, 3.1.2.22). Catalysed by acyl-coenzyme A thioesterase 1/2/4: 106759170, 106772966; palmitoyl-protein thioesterase: 106778007.
* Malonyl-CoA + Very-long-chain acyl-CoA => Very-long-chain 3-oxoacyl-CoA. Very-long-chain acyl-CoA + Malonyl-CoA <=> Very-long-chain 3-oxoacyl-CoA + CO2 + CoA (R10825, EC 2.3.1.199). Catalysed by 3-ketoacyl-CoA synthase: 106756415, 106758797, 106760038, 106760153, 106762302, 106762352, 106763681, 106765300, 106769152, 106769687, 106770661, 106772353, 106772416, 106772491, 106772800, 106774992, 106775630, 106776380, 106776817.
* Very-long-chain 3-oxoacyl-CoA => Very-long-chain (3R)-3-hydroxyacyl-CoA. Very-long-chain (3R)-3-hydroxyacyl-CoA + NADP+ <=> Very-long-chain 3-oxoacyl-CoA + NADPH + H+ (R10826, EC 1.1.1.330). Catalysed by 17beta-estradiol 17-dehydrogenase / very-long-chain 3-oxoacyl-CoA reductase: 106755396, 106767852, 106776031.
* Very-long-chain (3R)-3-hydroxyacyl-CoA => Very-long-chain trans-2,3-dehydroacyl-CoA. Very-long-chain (3R)-3-hydroxyacyl-CoA <=> Very-long-chain trans-2,3-dehydroacyl-CoA + H2O (R10827, EC 4.2.1.134). Catalysed by very-long-chain (3R)-3-hydroxyacyl-CoA dehydratase: 106755143, 106755607, 106776467, 106779219.
* Very-long-chain trans-2,3-dehydroacyl-CoA => Long-chain acyl-CoA. Very-long-chain acyl-CoA + NADP+ <=> Very-long-chain trans-2,3-dehydroacyl-CoA + NADPH + H+ (R10828, EC 1.3.1.93). Catalysed by very-long-chain enoyl-CoA reductase: 106762967.
* Long-chain acyl-CoA => Long-chain fatty acid. Long-chain acyl-CoA + H2O <=> Long-chain fatty acid + CoA (R09450, EC 3.1.2.2). Catalysed by acyl-coenzyme A thioesterase 1/2/4: 106759170, 106772966.

Compounds on the reference map, across all species:
Acetyl-CoA; Acyl-CoA; Malonyl-CoA; Butanoyl-CoA; Palmitoyl-CoA; Fatty acid; Hexadecanoic acid; 3-Oxoacyl-CoA; 2,3-Dehydroacyl-CoA; Long-chain fatty acid; (3S)-3-Hydroxyacyl-CoA; trans-2,3-Dehydroacyl-CoA; Lauroyl-CoA; Octanoyl-CoA; Tetradecanoyl-CoA; Long-chain acyl-CoA; 2-trans-Dodecenoyl-CoA; (S)-3-Hydroxyhexadecanoyl-CoA; 3-Oxopalmitoyl-CoA; (S)-3-Hydroxytetradecanoyl-CoA; 3-Oxotetradecanoyl-CoA; (S)-3-Hydroxydodecanoyl-CoA; 3-Oxododecanoyl-CoA; (S)-Hydroxydecanoyl-CoA; 3-Oxodecanoyl-CoA; (S)-3-Hydroxyoctanoyl-CoA; 3-Oxooctanoyl-CoA; (S)-Hydroxyhexanoyl-CoA; 3-Oxohexanoyl-CoA; Hexanoyl-CoA; trans-Hex-2-enoyl-CoA; trans-Hexadec-2-enoyl-CoA; trans-Tetradec-2-enoyl-CoA; Decanoyl-CoA; trans-Dec-2-enoyl-CoA; trans-Oct-2-enoyl-CoA; Very-long-chain acyl-CoA; Very-long-chain 3-oxoacyl-CoA; Very-long-chain (3R)-3-hydroxyacyl-CoA; Very-long-chain trans-2,3-dehydroacyl-CoA

Modules complete in this genome:
* Fatty acid elongation in endoplasmic reticulum (M00415)

Related pathways:
* Fatty acid degradation; Cutin, suberine and wax biosynthesis
